One subsystem of EMBL GEMs Enterovibrio coralii CAIM 912, a genome-scale metabolic model of Enterovibrio coralii CAIM 912: 4 reactions and 2 genes.
The model file names no subsystems; reactions are grouped by the subsystem or pathway that their identifiers have in BiGG, VMH, KEGG or MetaCyc, so a group may be only a fragment of its pathway.

- ATP + Deamino-NAD+ + L-Glutamine + H2O => AMP + L-Glutamate + H+ + Nicotinamide adenine dinucleotide + Diphosphate in the cytosol. Nicotinate-mononucleotide adenylyltransferase (EC 6.3.5.1), encoded by WP_067411051.1.
- H2O + NMN => Phosphate + N Ribosylnicotinamide C11H15N2O5 in the cytosol. Nicotinamide ribonucleotide phosphohydrolase (EC 3.1.3.5), encoded by WP_067416386.1.
- H+ + Nicotinate + Alpha-D-Ribose 1-phosphate => Phosphate + Nicotinate D-ribonucleoside in the cytosol. Nucleotide phosphatase (EC 2.4.2.1), no gene assigned.
- ATP + Nicotinate D-ribonucleoside => ADP + H+ + Nicotinate D-ribonucleotide in the cytosol. Nicotinate D-ribonucleotide synthase (ATP) (EC 2.7.1.173), encoded by WP_067416386.1.

Genes: WP_067411051.1, WP_067416386.1

Subsystem: NAD Metabolism